A KEGG organism pathway
Organism: Phocoena sinus (vaquita) (Eukaryotes > Animals > Mammals > Artiodactyla)
Genes are placed on KEGG's reference pathway by orthology. The organism may not use every step.

Interactions and regulation (reference wiring, genes placed by orthology):
Key: -> activation, -| inhibition, => induced expression, =| repressed expression, --- binding, -+- dissociation, ..> indirect effect, -/- lost interaction, ... state change.
the complex of WASF1 + ABI2 + BRK1/116743415 [C3ORF10] + NCKAP1/NCKAP1L + CYFIP2/CYFIP1 -> ARPC5L group (ARPC5L, ARPC5, ARPC4, ARPC3, ARPC1B, ARPC1A, ACTR3, ACTR3B, ACTR2, ARPC2, 116760739 [ARPC3], 116741898 [ARPC1A_B], 116747357 [ARPC1A_B], 116753087 [ACTR3])
ARPC5L group -> ACTB/ACTG1
WNT16 group (WNT16, WNT4, WNT1, WNT2B, WNT2, WNT3, WNT3A, WNT5B, WNT5A, WNT6, WNT7B, WNT7A, WNT8B, WNT8A, WNT10A, WNT10B, WNT11, WNT9B, WNT9A) -> the complex of LRP5/LRP6 + FZD10 group (FZD10, FZD9, FZD2, FZD8, FZD5, FZD3, FZD7, FZD1, FZD4, FZD6)
the complex of LRP5/LRP6 + FZD10 group -> DVL1/DVL2/DVL3
DVL1/DVL2/DVL3 -| the complex of GSK3B + AXIN1/AXIN2 + APC/APC2
CDH2 group (CDH2, CDH3, CDH4, CDH5, CDH7, CDH11, CDH12, CDH13, CDH15, CDH16, CDH17, CDH18, CDH20, CDH19, CDH26, CDH22, CDH1, 116751349 [CDH10], 116741766 [CDH23]) -+- CTNND1/CTNND2; CTNNB1
CTNND1/CTNND2 -> VAV3/VAV1/VAV2
CTNND1/CTNND2 -| RHOA
VAV3/VAV1/VAV2 -> CDC42; RAC1 group (RAC1, RAC2, RAC3, 116761737 [RAC1])
RHOA -> ROCK1/ROCK2
ROCK1/ROCK2 -> CHUK/IKBKB/IKBKG (indirect effect)
CHUK/IKBKB/IKBKG phosphorylates NFKBIA
NFKBIA -+- the complex of NFKB1 + RELA
CTNNB1 -> CTNNB1 (indirect effect)
CTNNB1 -+- CTNNA3 group (CTNNA3, CTNNA1, CTNNA2, 116754301 [CTNNA])
CTNNB1 -> the complex of LEF1 group (LEF1, TCF7, TCF7L2, TCF7L1) + CREBBP/EP300
CTNNA3 group -| CHUK/IKBKB/IKBKG
GSK3B -| CTNNB1 (phosphorylation)
the complex of PCDHAC1 group (PCDHAC1, 116750459 [PCDHA], 116750461 [PCDHA], 116750462 [PCDHA], 116750511 [PCDHA], 116750512 [PCDHA], 116750513 [PCDHA], 116750514 [PCDHA], 116750515 [PCDHA], 116751026 [PCDHA]) + 116751281 [PCDHB] group (116751281 [PCDHB], 116751284 [PCDHB], 116751285 [PCDHB], 116751287 [PCDHB]) -| PTK2B; PTK2
PTK2B -| RAC1 group
PTK2B -| GSK3B (phosphorylation)
RAC1 group -> WASF1
AXIN1/AXIN2 -> the complex of GSK3B + APC/APC2 + CSNK1A1
PPP1R1B -| PPP1CC/PPP1CA/PPP1CB
CDH2 group --- CTNNB1; JUP; CTNND1/CTNND2
CDH2 group -> EGFR/ERBB2; FGFR1; MET; FLT4/KDR; IGF1R; PDGFRA/PDGFRB
CTNND1/CTNND2 -> ARHGAP35
ARHGAP35 -| RHOA
JUP --- CTNNA3 group
CTNNA3 group --- WTIP/AJUBA/LIMD1; ACTB/ACTG1; FMN1 group (FMN1, AFDN, LIMA1, TJP1, VCL, ACTN4, ACTN1)
CTNNA3 group -> the complex of WWC1 + NF2
WTIP/AJUBA/LIMD1 -> the complex of TEAD2 group (TEAD2, TEAD1, TEAD4, TEAD3, 116755578 [TEAD]) + YAP1/WWTR1 (indirect effect)
WTIP/AJUBA/LIMD1 -| the complex of LATS2/LATS1 + MOB1B/MOB1A
the complex of LATS2/LATS1 + MOB1B/MOB1A -| the complex of TEAD2 group + YAP1/WWTR1 (phosphorylation)
FMN1 group --- ACTB/ACTG1
CTNNB1 --- CTNNA3 group
WWC1 -> the complex of LATS2/LATS1 + MOB1B/MOB1A
NF2 -> the complex of SAV1 + STK3/116763697 [STK3]
the complex of SAV1 + STK3/116763697 [STK3] -> LATS2/LATS1 (phosphorylation)
PCDH9 group (PCDH9, PCDH20, PCDH11X, PCDH1, PCDH7) -| PPP1CC/PPP1CA/PPP1CB; CTNNB1
PCDH17 group (PCDH17, PCDH19, PCDH12, PCDH18, PCDH10, 116742939 [PCDH12_17_18], 116743174 [PCDH12_17_18]) -> the complex of GSK3B + APC/APC2 + CSNK1A1 (indirect effect)
PCDH17 group -> TAOK2/TAOK1/TAOK3
PCDH17 group --- CDH2/CDH11
TAOK2/TAOK1/TAOK3 -> MAP2K3 (phosphorylation)
MAP2K3 -> MAPK12 group (MAPK12, MAPK11, MAPK13, MAPK14) (phosphorylation)
MAPK12 group -> the complex of CDH2 + PCDH17 group + TAOK2/TAOK1/TAOK3
EGFR/ERBB2 -> RRAS2 group (RRAS2, MRAS, HRAS, KRAS, NRAS, RRAS, 116750736 [RRAS2], 116751676 [RRAS2], 116751649 [HRAS]) (indirect effect)
RRAS2 group -> RAF1
RAF1 -> MAP2K1/MAP2K2 (phosphorylation)
MAP2K1/MAP2K2 -> MAPK1/MAPK3 (phosphorylation)
PCDH17 group --- CDH2; the complex of WASF1 + ABI2 + BRK1/116743415 [C3ORF10] + NCKAP1/NCKAP1L + CYFIP2/CYFIP1
the complex of WASF1 + ABI2 + BRK1/116743415 [C3ORF10] + NCKAP1/NCKAP1L + CYFIP2/CYFIP1 -> ARPC5L group
ACTB/ACTG1 -> CDH2; GABRR3 group (GABRR3, GABRR2, GABRR1, GABRA3, GABRA5, GABRA1, GABRA6, GABRA2, GABRA4, GABRB3, GABRB2, GABRB1, GABRD, GABRE, GABRG3, GABRG2, GABRG1, GABRP, GABRQ, 116741222 [GABRA]) (indirect effect)
PCDH17 group --- GABRR3 group
DSG1 --- ERBIN
ERBIN -| SHOC2
SHOC2 -> RRAS2 group
DSG3 --- PKP1
PKP1 -| the complex of YWHAB group (YWHAB, YWHAZ, YWHAQ, YWHAE, YWHAH, YWHAG, 116745690 [YWHAB_Q_Z], 116751721 [YWHAB_Q_Z], 116754678 [YWHAB_Q_Z], 116760120 [YWHAB_Q_Z], 116753144 [YWHAG_H]) + YAP1/WWTR1
PKP2 -> YAP1/WWTR1 (indirect effect)
PCDH15 --- 116741766 [CDH23]
116741766 [CDH23] --- USH1C/USH1G
USH1C/USH1G --- MYO1D group (MYO1D, MYO1C, MYO1E, MYO1F, MYO1B, MYO1G, MYO1A, MYO1H, MYO7A)
116741766 [CDH23] --- PCDH15
PCDH15 --- the complex of LHFPL6 group (LHFPL6, LHFPL1, LHFPL2, LHFPL3, LHFPL5, LHFPL4) + TMIE + TMC2 group (TMC2, TMC5, TMC7, TMC4, TMC6, TMC8, TMC3, TMC1) + CIB2
WNT16 group -> the complex of LRP5/LRP6 + FZD10 group
the complex of LRP5/LRP6 + FZD10 group -> CTNNB1 (indirect effect)
CTNNB1 -> the complex of LEF1 group + CREBBP/EP300
the complex of DSG1/DSG2/DSG3 + DSC3/116765001 [DSC1]/116739155 [DSC2] --- the complex of PKP3/PKP1/PKP2 + DSP + JUP
the complex of DSG1/DSG2/DSG3 + DSC3/116765001 [DSC1]/116739155 [DSC2] -> GJA1; SCN3B group (SCN3B, SCN1B, SCN2B, SCN4B, SCN5A) (indirect effect)
the complex of PKP3/PKP1/PKP2 + DSP + JUP --- KRT36 group (KRT36, KRT35, KRT24, KRT18, KRT80, KRT78, KRT8, KRT4, KRT84, DES, VIM, 116745233 [KRT1], 116745236 [KRT1], 116745566 [KRT1], 116745644 [KRT1], 116745645 [KRT1], 116745647 [KRT1], 116745648 [KRT1], 116745650 [KRT1], 116746186 [KRT1], 116759332 [KRT2], 116760207 [KRT2], 116760208 [KRT2], 116760209 [KRT2], 116760210 [KRT2], 116760213 [KRT2], 116760214 [KRT2], 116761079 [KRT2], 116761169 [KRT2], 116761170 [KRT2], 116761171 [KRT2])
JUP -| CTNNB1
DCHS2/DCHS1 --- FAT4
FAT4 --- AMOTL2/AMOTL1; the complex of MPDZ + PALS1; ATN1/RERE
CELSR2/CELSR1/116761860 [CELSR3] --- the complex of CELSR2/CELSR1/116761860 [CELSR3] + VANGL2/VANGL1
FAT1/FAT2/FAT3 --- ATN1/RERE; ABI2 group (ABI2, NCKAP1, NCKAP1L, CYFIP2, CYFIP1, BRK1, WASF1, 116743415 [C3ORF10]); EVL/ENAH/VASP
VANGL2/VANGL1 -> PRICKLE3 group (PRICKLE3, PRICKLE1, PRICKLE2, PRICKLE4)
WNT5B/WNT5A/WNT11 -> the complex of CELSR2/CELSR1/116761860 [CELSR3] + FZD10 group
the complex of CELSR2/CELSR1/116761860 [CELSR3] + FZD10 group -> the complex of DVL1/DVL2/DVL3 + ANKRD6
the complex of DVL1/DVL2/DVL3 + ANKRD6 -> DAAM1/DAAM2
the complex of DVL1/DVL2/DVL3 + ANKRD6 -> RAC1 group (indirect effect)
DAAM1/DAAM2 -+- RHOA
RHOA -> MAPK8/MAPK9/MAPK10 (indirect effect)
RAC1 group -> MAPK8/MAPK9/MAPK10 (indirect effect)

Genes:
WNT2B (116755450): protein Wnt-2b isoform X1 [K00182]
WNT2 (116759451): protein Wnt-2 [K00182]
WNT3 (116745869): proto-oncogene Wnt-3 [K00312]
WNT3A (116751887): protein Wnt-3a [K00312]
WNT4 (116754275): protein Wnt-4 isoform X1 [K00408]
WNT5B (116760283): protein Wnt-5b [K00444]
WNT5A (116761605): protein Wnt-5a isoform X1 [K00444]
WNT6 (116756869): protein Wnt-6 [K00445]
WNT7B (116759994): protein Wnt-7b isoform X1 [K00572]
WNT7A (116761552): protein Wnt-7a [K00572]
WNT8B (116741316): protein Wnt-8b [K00714]
WNT8A (116751738): protein Wnt-8a [K00714]
WNT9B (116746196): protein Wnt-9b [K01064]
WNT9A (116751969): protein Wnt-9a [K01064]
WNT10A (116756858): protein Wnt-10a [K01357]
WNT10B (116759996): protein Wnt-10b isoform X1 [K01357]
WNT11 (116758752): protein Wnt-11 isoform X1 [K01384]
WNT16 (116759015): protein Wnt-16 [K01558]
APC (116750639): adenomatous polyposis coli protein isoform X1 [K02085]
APC2 (116750869): LOW QUALITY PROTEIN: adenomatous polyposis coli protein 2 [K02085]
CTNNB1 (116761571): LOW QUALITY PROTEIN: catenin beta-1 [K02105]
AXIN1 (116739932): axin-1 isoform X1 [K02157]
FZD2 (116744946): frizzled-2 [K02235]
FZD3 (116756139): frizzled-3 [K02329]
DVL1 (116742332): LOW QUALITY PROTEIN: segment polarity protein dishevelled homolog DVL-1 [K02353]
DVL2 (116745055): segment polarity protein dishevelled homolog DVL-2 isoform X1 [K02353]
DVL3 (116752760): segment polarity protein dishevelled homolog DVL-3 isoform X1 [K02353]
FZD4 (116758262): frizzled-4 [K02354]
FZD8 (116749550): frizzled-8 [K02375]
FZD5 (116756473): frizzled-5 [K02375]
FZD6 (116742637): frizzled-6 isoform X1 [K02376]
FZD7 (116757022): frizzled-7 [K02432]
FZD1 (116759560): frizzled-1 [K02432]
NFKB1 (116754222): nuclear factor NF-kappa-B p105 subunit isoform X1 [K02580]
TCF7 (116752164): transcription factor 7 isoform X1 [K02620]
116751649: uncharacterized protein LOC116751649 [K02833]
HRAS (116757893): GTPase HRas isoform X1 [K02833]
FZD10 (116738939): LOW QUALITY PROTEIN: frizzled-10 [K02842]
FZD9 (116740287): frizzled-9 [K02842]
LRP5 (116758206): low-density lipoprotein receptor-related protein 5 isoform X1 [K03068]
LRP6 (116760256): low-density lipoprotein receptor-related protein 6 [K03068]
GSK3B (116752844): glycogen synthase kinase-3 beta isoform X1 [K03083; EC 2.7.11.26]
WNT1 (116761039): LOW QUALITY PROTEIN: proto-oncogene Wnt-1 [K03209]
EGFR (116759758): epidermal growth factor receptor isoform X1 [K04361; EC 2.7.10.1]
FGFR1 (116746732): LOW QUALITY PROTEIN: fibroblast growth factor receptor 1 [K04362; EC 2.7.10.1]
PDGFRA (116754045): platelet-derived growth factor receptor alpha isoform X1 [K04363; EC 2.7.10.1]
RAF1 (116761625): RAF proto-oncogene serine/threonine-protein kinase isoform X1 [K04366; EC 2.7.11.1]
MAP2K1 (116747589): LOW QUALITY PROTEIN: dual specificity mitogen-activated protein kinase kinase 1 [K04368; EC 2.7.12.2]
MAP2K2 (116751189): dual specificity mitogen-activated protein kinase kinase 2 [K04369; EC 2.7.12.2]
MAPK1 (116738910): mitogen-activated protein kinase 1 [K04371; EC 2.7.11.24]
MAPK3 (116740620): mitogen-activated protein kinase 3 isoform X1 [K04371; EC 2.7.11.24]
AXIN2 (116746232): LOW QUALITY PROTEIN: axin-2 [K04385]
RAC1 (116739565): ras-related C3 botulinum toxin substrate 1 [K04392]
116761737: LOW QUALITY PROTEIN: ras-related C3 botulinum toxin substrate 1-like [K04392]
CDC42 (116752435): cell division control protein 42 homolog [K04393]
STK3 (116742624): serine/threonine-protein kinase 3 [K04412]
116763697: LOW QUALITY PROTEIN: serine\/threonine-protein kinase 3-like [K04412]
TAOK2 (116740868): serine/threonine-protein kinase TAO2 isoform X1 [K04429; EC 2.7.11.1]
TAOK1 (116745591): serine/threonine-protein kinase TAO1 [K04429; EC 2.7.11.1]
TAOK3 (116765180): serine/threonine-protein kinase TAO3 [K04429; EC 2.7.11.1]
MAP2K3 (116745655): dual specificity mitogen-activated protein kinase kinase 3 [K04432; EC 2.7.12.2]
MAPK8 (116741257): mitogen-activated protein kinase 8 isoform X1 [K04440; EC 2.7.11.24]
MAPK9 (116751302): mitogen-activated protein kinase 9 isoform X1 [K04440; EC 2.7.11.24]
MAPK10 (116754735): mitogen-activated protein kinase 10 isoform X1 [K04440; EC 2.7.11.24]
MAPK12 (116760605): mitogen-activated protein kinase 12 isoform X1 [K04441; EC 2.7.11.24]
MAPK11 (116760782): mitogen-activated protein kinase 11 isoform X1 [K04441; EC 2.7.11.24]
MAPK13 (116762796): mitogen-activated protein kinase 13 isoform X1 [K04441; EC 2.7.11.24]
MAPK14 (116762798): mitogen-activated protein kinase 14 isoform X1 [K04441; EC 2.7.11.24]
CHUK (116741676): inhibitor of nuclear factor kappa-B kinase subunit alpha isoform X1 [K04467; EC 2.7.11.10]
TCF7L1 (116764402): transcription factor 7-like 1 [K04490]
TCF7L2 (116741601): transcription factor 7-like 2 isoform X1 [K04491]
LEF1 (116753891): lymphoid enhancer-binding factor 1 isoform X1 [K04492]
CREBBP (116739511): CREB-binding protein [K04498; EC 2.3.1.48]
EP300 (116760164): histone acetyltransferase p300 [K04498; EC 2.3.1.48]
PSEN1 (116748770): presenilin 1 [K04505; EC 3.4.23.-]
VANGL2 (116742168): vang-like [K04510]
VANGL1 (116763365): vang-like [K04510]
PRICKLE3 (116747383): prickle [K04511]
PRICKLE1 (116760748): prickle [K04511]
PRICKLE2 (116761647): prickle [K04511]
PRICKLE4 (116762527): prickle [K04511]
DAAM1 (116749242): disheveled-associated activator of morphogenesis 1 [K04512]
DAAM2 (116761932): LOW QUALITY PROTEIN: disheveled-associated activator of morphogenesis 2 [K04512]
RHOA (116762804): transforming protein RhoA isoform X1 [K04513]
ROCK1 (116765160): rho-associated protein kinase 1 isoform X1 [K04514; EC 2.7.11.39]
PSEN2 (116758258): presenilin 2 [K04522; EC 3.4.23.-]
CELSR1 (116760093): cadherin EGF LAG seven-pass G-type receptor 1 [K04600]
CELSR2 (116764316): cadherin EGF LAG seven-pass G-type receptor 2 [K04601]
116761860: cadherin EGF LAG seven-pass G-type receptor 3 [K04602]
NFKBIA (116749797): NF-kappa-B inhibitor alpha [K04734]
RELA (116758150): transcription factor p65 isoform X1 [K04735]
SCN5A (116761970): sodium channel protein type 5 subunit alpha isoform X1 [K04838]
SCN1B (116744627): sodium channel subunit beta-1 isoform X1 [K04845]
SCN2B (116758444): voltage-gated sodium channel type II beta [K04846]
SCN3B (116757324): voltage-gated sodium channel type III beta [K04847]
SCN4B (116758594): sodium channel subunit beta-4 isoform X1 [K04848]
ERBB2 (116745518): receptor tyrosine-protein kinase erbB-2 [K05083; EC 2.7.10.1]
IGF1R (116748753): insulin-like growth factor 1 receptor isoform X1 [K05087; EC 2.7.10.1]
PDGFRB (116751332): platelet-derived growth factor receptor beta isoform X1 [K05089; EC 2.7.10.1]
FLT4 (116752252): vascular endothelial growth factor receptor 3 isoform X1 [K05097; EC 2.7.10.1]
KDR (116754436): vascular endothelial growth factor receptor 2 isoform X1 [K05098; EC 2.7.10.1]
MET (116759279): hepatocyte growth factor receptor isoform X1 [K05099; EC 2.7.10.1]
116751094: LOW QUALITY PROTEIN: tyrosine-protein kinase RYK-like [K05128; EC 2.7.10.1]
RYK (116752910): tyrosine-protein kinase RYK isoform X1 [K05128; EC 2.7.10.1]
116741222: LOW QUALITY PROTEIN: gamma-aminobutyric acid receptor subunit alpha-5-like [K05175]
GABRA3 (116747461): gamma-aminobutyric acid receptor subunit alpha-3 isoform X1 [K05175]
GABRA5 (116749073): gamma-aminobutyric acid receptor subunit alpha-5 [K05175]
GABRA1 (116751345): gamma-aminobutyric acid receptor subunit alpha-1 isoform X1 [K05175]
GABRA6 (116751396): gamma-aminobutyric acid receptor subunit alpha-6 [K05175]
GABRA2 (116754229): gamma-aminobutyric acid receptor subunit alpha-2 isoform X1 [K05175]
GABRA4 (116754263): gamma-aminobutyric acid receptor subunit alpha-4 isoform X1 [K05175]
GABRB3 (116750004): gamma-aminobutyric acid receptor subunit beta-3 isoform X1 [K05181]
GABRB2 (116751382): gamma-aminobutyric acid receptor subunit beta-2 isoform X1 [K05181]
GABRB1 (116754137): gamma-aminobutyric acid receptor subunit beta-1 isoform X1 [K05181]
GABRD (116763887): gamma-aminobutyric acid receptor subunit delta [K05184]
GABRE (116747809): gamma-aminobutyric acid receptor subunit epsilon [K05185]
GABRG3 (116749807): gamma-aminobutyric acid receptor subunit gamma-3 [K05186]
GABRG2 (116751267): gamma-aminobutyric acid receptor subunit gamma-2 isoform X1 [K05186]
GABRG1 (116754257): gamma-aminobutyric acid receptor subunit gamma-1 [K05186]
GABRP (116751761): gamma-aminobutyric acid receptor subunit pi isoform X1 [K05189]
GABRR3 (116753391): gamma-aminobutyric acid receptor subunit rho-3 [K05190]
GABRR2 (116763181): gamma-aminobutyric acid receptor subunit rho-2 [K05190]
GABRR1 (116763512): gamma-aminobutyric acid receptor subunit rho-1 [K05190]
GABRQ (116747990): gamma-aminobutyric acid receptor subunit theta [K05192]
ATN1 (116760534): atrophin-1 (dentatorubral-pallidoluysian atrophy protein) [K05626]
RERE (116742778): arginine-glutamic acid dipeptide repeats protein isoform X1 [K05628]
CDH1 (116743680): cadherin-1 [K05689]
CTNND1 (116758714): catenin delta-1 isoform X1 [K05690]
CTNNA3 (116741984): catenin alpha-3 [K05691]
CTNNA1 (116750554): catenin alpha-1 isoform X1 [K05691]
116754301: LOW QUALITY PROTEIN: catenin alpha-1-like [K05691]
CTNNA2 (116764695): catenin alpha-2 isoform X1 [K05691]
ACTB (116739532): actin, cytoplasmic 1 isoform X1 [K05692]
ACTG1 (116745324): actin, cytoplasmic 2 [K05692]
ACTN4 (116744528): alpha-actinin-4 isoform X1 [K05699]
ACTN1 (116748406): alpha-actinin-1 isoform X1 [K05699]
VCL (116741465): vinculin isoform X1 [K05700]
TJP1 (116748800): tight junction protein 1 [K05701]
AFDN (116763385): LOW QUALITY PROTEIN: afadin [K05702]
PTK2 (116742653): LOW QUALITY PROTEIN: focal adhesion kinase 1 [K05725; EC 2.7.10.2]
VAV3 (116748371): guanine nucleotide exchange factor VAV3 [K05730]
VAV1 (116751236): proto-oncogene vav isoform X1 [K05730]
VAV2 (116755111): guanine nucleotide exchange factor VAV2 isoform X1 [K05730]
ARHGAP35 (116743624): rho GTPase-activating protein 35 [K05732]
ENAH (116752948): protein enabled homolog isoform X1 [K05746]
CYFIP2 (116751627): cytoplasmic FMR1 interacting protein [K05749]
CYFIP1 (116756933): cytoplasmic FMR1 interacting protein [K05749]
NCKAP1 (116756654): NCK-associated protein 1 [K05750]
NCKAP1L (116759997): NCK-associated protein 1 [K05750]
ABI2 (116756609): abl interactor 2 [K05751]
116743415: chromosome 3 open reading frame 10 [K05752]
BRK1 (116762024): chromosome 3 open reading frame 10 [K05752]
WASF1 (116763582): wiskott-Aldrich syndrome protein family member 1 [K05753]
ARPC5L (116755313): actin-related protein 2/3 complex subunit 5-like protein [K05754]
ARPC5 (116760205): actin-related protein 2/3 complex subunit 5 [K05754]
ARPC4 (116761551): actin-related protein 2/3 complex subunit 4 [K05755]
ARPC3 (116739137): actin-related protein 2/3 complex subunit 3 [K05756]
116760739: actin-related protein 2/3 complex subunit 3-like [K05756]
ARPC1B (116739616): actin-related protein 2/3 complex subunit 1B isoform X1 [K05757]
ARPC1A (116739617): actin-related protein 2/3 complex subunit 1A isoform X1 [K05757]
116741898: actin-related protein 2/3 complex subunit 1A-like [K05757]
116747357: LOW QUALITY PROTEIN: actin-related protein 2/3 complex subunit 1A-like [K05757]
ARPC2 (116756504): actin-related protein 2/3 complex subunit 2 [K05758]
PTK2B (116755418): protein-tyrosine kinase 2-beta isoform X1 [K05871; EC 2.7.10.2]
PALS1 (116748040): MAGUK p55 subfamily member 5 [K06091]
MPDZ (116755478): multiple PDZ domain protein [K06095]
AMOTL2 (116752994): angiomotin like [K06104]
AMOTL1 (116757795): angiomotin like [K06104]
PSENEN (116744634): presenilin enhancer 2 [K06170]
NCSTN (116748473): nicastrin [K06171]
APH1A (116740833): gamma-secretase subunit APH-1 [K06172]
APH1B (116749627): gamma-secretase subunit APH-1 [K06172]
PPP1CC (116739009): serine/threonine-protein phosphatase PP1-gamma catalytic subunit isoform X1 [K06269; EC 3.1.3.16]
PPP1CA (116757793): serine/threonine-protein phosphatase PP1-alpha catalytic subunit [K06269; EC 3.1.3.16]
PPP1CB (116764122): LOW QUALITY PROTEIN: serine/threonine-protein phosphatase PP1-beta catalytic subunit [K06269; EC 3.1.3.16]
VASP (116743554): vasodilator-stimulated phosphoprotein isoform X1 [K06274]
CDH5 (116744666): cadherin-5 [K06533]
YWHAE (116745257): 14-3-3 protein epsilon [K06630]
MOB1B (116754166): MOB kinase activator 1 [K06685]
MOB1A (116764268): MOB kinase activator 1 [K06685]
ADAM10 (116748974): disintegrin and metalloproteinase domain-containing protein 10 isoform X1 [K06704; EC 3.4.24.81]
CDH2 (116738947): cadherin-2 isoform X1 [K06736]
CDH3 (116743681): cadherin 3, type 1, P-cadherin [K06796]
CDH4 (116740780): cadherin 4, type 1, R-cadherin [K06797]
CDH7 (116738844): cadherin 7, type 2 [K06799]
116751349: cadherin 10, type 2, T2-cadherin [K06802]
CDH11 (116743933): cadherin 11, type 2, OB-cadherin [K06803]
CDH12 (116751256): cadherin 12, type 2, N-cadherin 2 [K06804]
CDH18 (116752296): cadherin 18, type 2 [K06805]
CDH19 (116738886): cadherin 19, type 2 [K06806]
CDH20 (116738850): cadherin 20, type 2 [K06807]
CDH13 (116744348): cadherin-13 isoform X1 [K06808]
CDH15 (116744778): cadherin 15, M-cadherin [K06809]
CDH16 (116744692): cadherin 16, KSP-cadherin [K06810]
CDH17 (116742490): cadherin 17, LI cadherin [K06811]
CDH22 (116740548): cadherin 22 [K06812]
116741766: cadherin 23 [K06813]
IKBKB (116746707): inhibitor of nuclear factor kappa-B kinase subunit beta isoform X1 [K07209; EC 2.7.11.10]
IKBKG (116747398): NF-kappa-B essential modulator isoform X1 [K07210]
GJA1 (116763639): gap junction alpha-1 protein [K07372]
DSG1 (116738897): desmoglein 1 [K07596]
DSG2 (116739276): desmoglein 2 [K07597]
DSG3 (116739277): desmoglein 3 [K07598]
116765001: desmocollin 1 [K07600]
116739155: desmocollin-2-like isoform X1 [K07601]
DSC3 (116738840): desmocollin 3 [K07602]
116745233: keratin, type I cytoskeletal 12-like isoform X1 [K07604]
KRT36 (116745234): keratin, type I cuticular Ha6 [K07604]
116745236: keratin, type I cuticular Ha1-like [K07604]
KRT35 (116745237): LOW QUALITY PROTEIN: keratin, type I cuticular Ha5 [K07604]
116745566: keratin, type I cytoskeletal 13-like [K07604]
KRT24 (116745640): LOW QUALITY PROTEIN: keratin, type I cytoskeletal 24 [K07604]
116745644: keratin, type I cytoskeletal 14-like [K07604]
116745645: keratin, type I cytoskeletal 17-like isoform X1 [K07604]
116745647: keratin, type I cytoskeletal 19 [K07604]
116745648: keratin, type I cytoskeletal 15 [K07604]
116745650: LOW QUALITY PROTEIN: keratin, type I cytoskeletal 42-like [K07604]
116746186: LOW QUALITY PROTEIN: keratin, type I cuticular Ha2-like [K07604]
KRT18 (116760306): keratin, type I cytoskeletal 18 isoform X1 [K07604]
116759332: LOW QUALITY PROTEIN: keratin, type II cytoskeletal 8-like [K07605]
116760207: keratin, type II cytoskeletal 6A-like [K07605]
116760208: keratin, type II cytoskeletal 6A-like [K07605]
116760209: LOW QUALITY PROTEIN: keratin, type II cuticular Hb5-like [K07605]
116760210: keratin, type II cytoskeletal 7 isoform X1 [K07605]
KRT80 (116760212): keratin, type II cytoskeletal 80 isoform X1 [K07605]
116760213: keratin, type II microfibrillar, component 7C isoform X1 [K07605]
116760214: keratin, type II cuticular Hb6-like [K07605]
KRT78 (116760308): keratin, type II cytoskeletal 78 [K07605]
KRT8 (116760310): keratin, type II cytoskeletal 8 isoform X1 [K07605]
KRT4 (116760460): keratin, type II cytoskeletal 4 [K07605]
116761079: keratin, type II cytoskeletal 5 [K07605]
116761169: LOW QUALITY PROTEIN: keratin, type II cytoskeletal 71-like [K07605]
116761170: LOW QUALITY PROTEIN: keratin, type II cytoskeletal 6A-like [K07605]
116761171: LOW QUALITY PROTEIN: keratin, type II cytoskeletal 75-like [K07605]
KRT84 (116761172): LOW QUALITY PROTEIN: keratin, type II cuticular Hb4 [K07605]
VIM (116748356): vimentin isoform X1 [K07606]
DES (116756690): desmin [K07610]
KRAS (116760326): GTPase KRas isoform X1 [K07827]
NRAS (116739088): GTPase NRas [K07828]
RRAS (116743409): ras-related protein R-Ras isoform X1 [K07829]
116750736: ras-related protein R-Ras2 [K07830]
116751676: LOW QUALITY PROTEIN: ras-related protein R-Ras2-like [K07830]
RRAS2 (116757894): ras-related protein R-Ras2 isoform X1 [K07830]
MRAS (116753175): ras-related protein M-Ras [K07831]
RAC2 (116760236): ras-related C3 botulinum toxin substrate 2 isoform X1 [K07860]
RAC3 (116745822): ras-related C3 botulinum toxin substrate 3 isoform X1 [K07861]
LATS2 (116743027): serine/threonine-protein kinase LATS2 [K08791; EC 2.7.11.1]
LATS1 (116763375): serine/threonine-protein kinase LATS1 [K08791; EC 2.7.11.1]
CSNK1A1 (116751831): casein kinase I isoform X1 [K08957; EC 2.7.11.1]
TEAD2 (116743575): LOW QUALITY PROTEIN: transcriptional enhancer factor TEF-4 [K09448]
116755578: LOW QUALITY PROTEIN: transcriptional enhancer factor TEF-4-like [K09448]
TEAD1 (116757480): transcriptional enhancer factor TEF-1 isoform X1 [K09448]
TEAD4 (116761247): transcriptional enhancer factor TEF-3 [K09448]
TEAD3 (116762636): transcriptional enhancer factor TEF-5 [K09448]
JUP (116745642): junction plakoglobin [K10056]
MYO1D (116745167): unconventional myosin-Id isoform X1 [K10356]
MYO1C (116745429): unconventional myosin-Ic isoform X1 [K10356]
MYO1E (116748929): unconventional myosin-Ie isoform X1 [K10356]
MYO1F (116751259): unconventional myosin-If isoform X1 [K10356]
MYO1B (116756930): unconventional myosin-Ib isoform X1 [K10356]
MYO1G (116759553): unconventional myosin-Ig [K10356]
MYO1A (116760525): LOW QUALITY PROTEIN: unconventional myosin-Ia [K10356]
MYO1H (116765060): unconventional myosin-Ih isoform X1 [K10356]
MYO7A (116758633): myosin VIIa [K10359]
FMN1 (116749539): formin 1 [K10367]
DSP (116762563): desmoplakin isoform X1 [K10381]
PKP1 (116740681): plakophilin 1 [K10387]
PKP2 (116761256): plakophilin 2 [K12642]
ERBIN (116750492): erbb2-interacting protein [K12796]
PPP1R1B (116744938): protein phosphatase 1 regulatory subunit 1B isoform X1 [K15494]
YWHAB (116740099): 14-3-3 protein beta/alpha [K16197]
YWHAZ (116742171): 14-3-3 protein zeta/delta [K16197]
116745690: 14-3-3 protein theta-like [K16197]
116751721: 14-3-3 protein beta/alpha-like [K16197]
116754678: LOW QUALITY PROTEIN: 14-3-3 protein zeta/delta-like [K16197]
116760120: LOW QUALITY PROTEIN: 14-3-3 protein zeta/delta-like [K16197]
YWHAQ (116764225): 14-3-3 protein theta isoform X1 [K16197]
YWHAH (116738823): 14-3-3 protein eta isoform X1 [K16198]
YWHAG (116740301): 14-3-3 protein gamma [K16198]
116753144: LOW QUALITY PROTEIN: 14-3-3 protein gamma-like [K16198]
116750459: protocadherin alpha-C2 isoform X1 [K16493]
PCDHAC1 (116750460): LOW QUALITY PROTEIN: protocadherin alpha-C1 [K16493]
116750461: protocadherin alpha-3-like [K16493]
116750462: protocadherin alpha-7-like [K16493]
116750511: LOW QUALITY PROTEIN: protocadherin alpha-11-like [K16493]
116750512: protocadherin alpha-10-like [K16493]
116750513: protocadherin alpha-9-like [K16493]
116750514: protocadherin alpha-6-like [K16493]
116750515: LOW QUALITY PROTEIN: protocadherin alpha-5-like [K16493]
116751026: LOW QUALITY PROTEIN: protocadherin alpha-2-like [K16493]
116751281: protocadherin beta-17-like [K16494]
116751284: LOW QUALITY PROTEIN: protocadherin beta-7-like [K16494]
116751285: protocadherin beta-4 [K16494]
116751287: protocadherin beta-3 [K16494]
PCDH9 (116743244): protocadherin-9 isoform X1 [K16498]
PCDH20 (116743340): protocadherin-20 [K16498]
PCDH11X (116748071): protocadherin-11 X-linked [K16498]
PCDH1 (116752044): protocadherin-1 isoform X1 [K16498]
PCDH7 (116754272): protocadherin-7 isoform X1 [K16498]
PCDH17 (116742859): protocadherin 12/17/18, delta 2 [K16499]
116742939: protocadherin 12/17/18, delta 2 [K16499]
116743174: protocadherin 12/17/18, delta 2 [K16499]
PCDH19 (116747765): protocadherin 12/17/18, delta 2 [K16499, K28837]
PCDH12 (116750763): protocadherin 12/17/18, delta 2 [K16499]
PCDH18 (116754258): protocadherin 12/17/18, delta 2 [K16499]
PCDH10 (116754743): protocadherin 12/17/18, delta 2 [K16499]
PCDH15 (116741557): protocadherin-15 [K16500]
FAT1 (116746777): protocadherin Fat 1 isoform X1 [K16506]
FAT2 (116752134): protocadherin Fat 2 [K16506]
FAT3 (116758037): protocadherin Fat 3 isoform X1 [K16506]
DCHS2 (116754746): protocadherin-16/23 [K16507]
DCHS1 (116758248): protocadherin-16/23 [K16507]
FAT4 (116754190): protocadherin Fat 4 [K16669]
WTIP (116744131): Wilms tumor protein 1-interacting protein isoform X1 [K16682]
AJUBA (116749487): LIM domain-containing protein ajuba [K16682]
LIMD1 (116762453): LIM domain-containing protein 1 [K16682]
NF2 (116738853): merlin [K16684]
WWC1 (116751219): protein KIBRA [K16685]
SAV1 (116748403): scaffold protein salvador [K16686]
YAP1 (116757898): transcriptional coactivator YAP1 [K16687]
WWTR1 (116753162): WW domain-containing transcription regulator protein 1 [K16820]
ACTR2 (116764216): actin-related protein 2 [K17260]
ROCK2 (116764174): rho-associated protein kinase 2 [K17388; EC 2.7.11.39]
116753087: LOW QUALITY PROTEIN: actin-related protein 3-like [K18584]
ACTR3 (116756677): actin-related protein 3 isoform X1 [K18584]
ACTR3B (116759225): actin-related protein 3B isoform X1 [K18584]
SHOC2 (116741716): leucine-rich repeat protein SHOC2 [K19613]
ANKRD6 (116763740): ankyrin repeat domain-containing protein 6 isoform X1 [K21435]
USH1C (116758705): harmonin [K21877]
USH1G (116746472): Usher syndrome type-1G protein [K21878]
TMC2 (116740314): transmembrane channel-like protein [K21988]
TMC5 (116740353): transmembrane channel-like protein [K21988]
TMC7 (116740597): transmembrane channel-like protein [K21988]
TMC4 (116743752): transmembrane channel-like protein [K21988]
TMC6 (116745376): transmembrane channel-like protein [K21988]
TMC8 (116746213): transmembrane channel-like protein [K21988]
TMC3 (116749391): transmembrane channel-like protein [K21988]
TMC1 (116755280): transmembrane channel-like protein [K21988]
CDH26 (116739847): cadherin 26 [K22658]
LIMA1 (116760254): LIM domain and actin-binding protein 1 [K23026]
EVL (116748467): LOW QUALITY PROTEIN: ena/VASP-like protein [K23487]
CTNND2 (116751875): catenin delta-2 [K23491]
CIB2 (116749889): calcium and integrin-binding protein 2 [K23837]
LHFPL6 (116742862): LHFPL tetraspan subfamily member protein [K23893]
LHFPL1 (116747925): LHFPL tetraspan subfamily member protein [K23893]
LHFPL2 (116750608): LHFPL tetraspan subfamily member protein [K23893]
LHFPL3 (116759807): LHFPL tetraspan subfamily member protein [K23893]
LHFPL5 (116762660): LHFPL tetraspan subfamily member protein [K23893]
LHFPL4 (116762899): LHFPL tetraspan subfamily member protein [K23893]
TMIE (116762654): transmembrane inner ear expressed protein [K23907]
PKP3 (116757964): plakophilin 3 [K28841]

The pathway described above: Cadherin signaling - Phocoena sinus (vaquita)
KEGG pathway psiu04519
